L-cysteine biosynthesis in Stackebrandtia albiflava

Class: Amino-acid biosynthesis. Proteins placed by automatic annotation (unreviewed entries).

Sub-pathway: L-cysteine from L-homocysteine and L-serine
Step 1 of 2: cystathionine beta-synthase (EC 4.2.1.22). Genes: LX16_3355 (A0A562V3Y1)
  L-homocysteine + L-serine = L,L-cystathionine + H2O [RHEA:10112]
